Organism: Capsicum annuum
Source: MapMan bin assignment (PLAZA 5.0)

Genes assigned to this bin (1):
- CAN.G245.2

MapMan bin: RNA processing > mRNA silencing > transacting siRNA pathway > DRB4-DRB7.1 dsRNA-binding regulator complex > component DRB4
Identifier: 16.9.1.4.1
Parent bin: RNA processing > mRNA silencing > transacting siRNA pathway > DRB4-DRB7.1 dsRNA-binding regulator complex
